Organism: Dolosigranulum pigrum ATCC 51524. Proteins placed by automatic annotation (unreviewed entries).

Member: D-alanine--D-alanine ligase (EC 6.3.2.4). Genes: ddl (HMPREF9703_00111, H3NC30)
  2 D-alanine + ATP = D-alanyl-D-alanine + ADP + phosphate + H(+) [RHEA:11224]
Member: UDP-N-acetylmuramate dehydrogenase (EC 1.3.1.98). Genes: murB (HMPREF9703_01512, H3NG31)
  UDP-N-acetyl-alpha-D-muramate + NADP(+) = UDP-N-acetyl-3-O-(1-carboxyvinyl)-alpha-D-glucosamine + NADPH + H(+) [RHEA:12248]
Member: glutamate racemase (EC 5.1.1.3). Genes: murI (HMPREF9703_00830, H3NE49)
  L-glutamate = D-glutamate [RHEA:12813]
Member: UDP-N-acetylmuramoyl-L-alanine--D-glutamate ligase (EC 6.3.2.9). Genes: murD (HMPREF9703_00747, H3NDW6)
  UDP-N-acetyl-alpha-D-muramoyl-L-alanine + D-glutamate + ATP = UDP-N-acetyl-alpha-D-muramoyl-L-alanyl-D-glutamate + ADP + phosphate + H(+) [RHEA:16429]
Member: UDP-N-acetylglucosamine 1-carboxyvinyltransferase (EC 2.5.1.7). Genes: murA (HMPREF9703_00117, H3NC36), murA (HMPREF9703_01523, H3NG42)
  phosphoenolpyruvate + UDP-N-acetyl-alpha-D-glucosamine = UDP-N-acetyl-3-O-(1-carboxyvinyl)-alpha-D-glucosamine + phosphate [RHEA:18681]
Member: phospho-N-acetylmuramoyl-pentapeptide-transferase (EC 2.7.8.13). Genes: mraY (HMPREF9703_00746, H3NDW5)
  UDP-N-acetyl-alpha-D-muramoyl-L-alanyl-gamma-D-glutamyl-L-lysyl-D-alanyl-D-alanine + di-trans,octa-cis-undecaprenyl phosphate = Mur2Ac(oyl-L-Ala-gamma-D-Glu-L-Lys-D-Ala-D-Ala)-di-trans,octa-cis-undecaprenyl diphosphate + UMP [RHEA:21920]
Member: undecaprenyldiphospho-muramoylpentapeptide beta-N-acetylglucosaminyltransferase (EC 2.4.1.227). Genes: murG (HMPREF9703_00748, H3NDW7)
  Mur2Ac(oyl-L-Ala-gamma-D-Glu-L-Lys-D-Ala-D-Ala)-di-trans,octa-cis-undecaprenyl diphosphate + UDP-N-acetyl-alpha-D-glucosamine = beta-D-GlcNAc-(1->4)-Mur2Ac(oyl-L-Ala-gamma-D-Glu-L-Lys-D-Ala-D-Ala)-di-trans,octa-cis-undecaprenyl diphosphate + UDP + H(+) [RHEA:23192]
Member: UDP-N-acetylmuramate--L-alanine ligase (EC 6.3.2.8). Genes: murC (HMPREF9703_00969, H3NEI8)
  UDP-N-acetyl-alpha-D-muramate + L-alanine + ATP = UDP-N-acetyl-alpha-D-muramoyl-L-alanine + ADP + phosphate + H(+) [RHEA:23372]
Member: UDP-N-acetylmuramoyl-tripeptide--D-alanyl-D-alanine ligase (EC 6.3.2.10). Genes: murF (HMPREF9703_00110, H3NC29)
  D-alanyl-D-alanine + UDP-N-acetyl-alpha-D-muramoyl-L-alanyl-gamma-D-glutamyl-meso-2,6-diaminopimelate + ATP = UDP-N-acetyl-alpha-D-muramoyl-L-alanyl-gamma-D-glutamyl-meso-2,6-diaminopimeloyl-D-alanyl-D-alanine + ADP + phosphate + H(+) [RHEA:28374]
  UDP-N-acetyl-alpha-D-muramoyl-L-alanyl-gamma-D-glutamyl-L-lysine + D-alanyl-D-alanine + ATP = UDP-N-acetyl-alpha-D-muramoyl-L-alanyl-gamma-D-glutamyl-L-lysyl-D-alanyl-D-alanine + ADP + phosphate + H(+) [RHEA:16085]
Other members. Genes: HMPREF9703_00598 (H3NDA8)

Pathway: peptidoglycan biosynthesis (cell wall biogenesis) in Dolosigranulum pigrum ATCC 51524.
